Path2Models BMID000000141357: Lipopolysaccharide biosynthesis
Organism: Methylovorus sp. (strain MP688)
19 reactions and 26 genes.
The model assigns no subsystems; reactions are grouped by the KEGG pathway of their KEGG reaction, so a group may be only a fragment of its pathway. Arrows are two-way because the pipeline did not curate directions.

- sedoheptulose 7-phosphate(2-) <=> D-glycero-beta-D-manno-heptose 7-phosphate in the intracellular. D-glycero-beta-D-manno-heptose-7-phosphate aldose-ketose-isomerase (EC 5.3.1.28), encoded by MPQ_1901 or MPQ_2271.
- H(+) + D-glycero-beta-D-manno-heptose 1,7-bisphosphate + ADP <=> D-glycero-beta-D-manno-heptose 7-phosphate + ATP in the intracellular. ATP:D-glycero-beta-D-manno-heptose 7-phosphate 1-phosphotransferase (EC 2.7.1.167), encoded by MPQ_1902.
- D-glycero-beta-D-manno-heptose 1,7-bisphosphate + H2O <=> D-glycero-beta-D-manno-heptose 1-phosphate + phosphate in the intracellular. D-glycero-beta-D-manno-heptose 1,7-bisphosphate 7-phosphohydrolase (EC 3.1.3.82), encoded by MPQ_2079 or MetaCyc_GHJT_2079_MONOMER.
- H(+) + D-glycero-beta-D-manno-heptose 1-phosphate + ATP <=> diphosphate(3-) + ADP-D-glycero-D-manno-heptose(2-) in the intracellular. ATP:D-glycero-beta-D-manno-heptose 1-phosphate adenylyltransferase (EC 2.7.7.70), encoded by MPQ_1902 or MetaCyc_GHJT_1902_MONOMER.
- ADP-D-glycero-D-manno-heptose(2-) <=> ADP-L-glycero-beta-D-manno-heptose in the intracellular. ADP-D-glycero-D-manno-heptose 6-epimerase (EC 5.1.3.20), encoded by MPQ_1900 or MetaCyc_GHJT_1900_MONOMER.
- H(+) + diphosphate(3-) + CMP-3-deoxy-D-manno-octulosonate <=> CTP(3-) + 3-deoxy-D-manno-octulosonate in the intracellular. CTP:3-deoxy-D-manno-octulosonate cytidylyltransferase (EC 2.7.7.38), encoded by MPQ_0668 or MetaCyc_GHJT_668_MONOMER.
- phosphate + 3-deoxy-D-manno-octulosonate <=> 8-phosphonato-3-deoxy-D-manno-oct-2-ulosonate(3-) + H2O in the intracellular. 3-Deoxy-D-manno-octulosonate-8-phosphate 8-phosphohydrolase (EC 3.1.3.45), encoded by MPQ_0217 or MetaCyc_GHJT_217_MONOMER.
- D-arabinose 5-phosphate + H2O + phosphoenolpyruvate <=> 8-phosphonato-3-deoxy-D-manno-oct-2-ulosonate(3-) + phosphate in the intracellular. phosphoenolpyruvate:D-arabinose-5-phosphate C-(1-carboxyvinyl)transferase (phosphate-hydrolysing, 2-carboxy-2-oxoethyl-forming) (EC 2.5.1.55, 4.1.2.16), encoded by MPQ_0896 or MetaCyc_GHJT_896_MONOMER.
- (KDO)2-(lauroyl)-lipid IVA + holo-[acyl-carrier protein] <=> a dodecanoyl-[acp] + (KDO)2-lipid IVA in the intracellular. R05146 (EC 2.3.1.-), encoded by MPQ_0186.
- H(+) + CMP + (KDO)2-lipid IVA <=> (KDO)-lipid IVA + CMP-3-deoxy-D-manno-octulosonate in the intracellular. CMP-3-deoxy-D-manno-oct-2-ulosonate:(KDO)-lipid IVA 3-deoxy-D-manno-oct-2-ulosonate transferase (EC 2.4.99.13), encoded by MPQ_2569.
- H(+) + (KDO)-lipid IVA + CMP <=> lipid IVA(4-) + CMP-3-deoxy-D-manno-octulosonate in the intracellular. CMP-3-deoxy-D-manno-oct-2-ulosonate:lipid IVA 3-deoxy-D-manno-oct-2-ulosonate transferase (EC 2.4.99.12), encoded by MPQ_2569.
- H(+) + lipid IVA(4-) + ADP <=> lipid A disaccharide + ATP in the intracellular. ATP:2,3,2',3'-tetrakis(3-hydroxytetradecanoyl)-D-glucosaminyl-beta-D-1,6-glucosaminyl-alpha-phosphate 4-O'-phosphotransferase (EC 2.7.1.130), encoded by MPQ_0666 or MetaCyc_GHJT_666_MONOMER.
- H(+) + lipid A disaccharide + UDP <=> UDP-2,3-bis(3-hydroxytetradecanoyl)-D-glucosamine(2-) + lipid X(2-) in the intracellular. UDP-2,3-bis(3-hydroxytetradecanoyl)glucosamine:2,3-bis-(3-hydroxytetradecanoyl)-alpha-D-glucosaminyl-1-phosphate 2,3-bis(3-hydroxytetradecanoyl)-glucosaminyltransferase (EC 2.4.1.182), encoded by MPQ_1471 or MetaCyc_GHJT_1471_MONOMER.
- 2 H(+) + lipid X(2-) + UMP(2-) <=> UDP-2,3-bis(3-hydroxytetradecanoyl)-D-glucosamine(2-) + H2O in the intracellular. UDP-2,3-bis[(3R)-3-hydroxymyristoyl]-alpha-D-glucosamine 2,3-bis[(3R)-3-hydroxymyristoyl]-beta-D-glucosaminyl 1-phosphate phosphohydrolase (EC 3.6.1.54), encoded by MPQ_2207 or MetaCyc_GHJT_2207_MONOMER.
- UDP-2,3-bis(3-hydroxytetradecanoyl)-D-glucosamine(2-) + holo-[acyl-carrier protein] <=> (3R)-3-Hydroxytetradecanoyl-[acyl-carrier protein] + UDP-3-O-[(3R)-3-hydroxytetradecanoyl]-D-glucosamine(1-) in the intracellular. (3R)-3-hydroxymyristoyl-[acyl-carrier protein]:UDP-3-O-[(3R)-3-hydroxymyristoyl]-alpha-D-glucosamine N-acetyltransferase (EC 2.3.1.191), encoded by MPQ_1474.
- UDP-3-O-[(3R)-3-hydroxytetradecanoyl]-N-acetyl-alpha-D-glucosamine + holo-[acyl-carrier protein] <=> (3R)-3-Hydroxytetradecanoyl-[acyl-carrier protein] + UDP-N-acetyl-alpha-D-glucosamine(2-) in the intracellular. (R)-3-Hydroxytetradecanoly-[acyl-carrier-protein]:UDP-N-acetyl-glucosamine 3-O-(3-hydroxytetradecanoyl)transferase (EC 2.3.1.129), encoded by MPQ_1472.
- H2O + UDP-3-O-[(3R)-3-hydroxytetradecanoyl]-N-acetyl-alpha-D-glucosamine <=> UDP-3-O-[(3R)-3-hydroxytetradecanoyl]-D-glucosamine(1-) + acetate in the intracellular. UDP-3-O-[(3R)-3-hydroxymyristoyl]-N-acetylglucosamine amidohydrolase (EC 3.5.1.108), encoded by MPQ_0489 or MetaCyc_GHJT_489_MONOMER.
- H2O + D-glycero-alpha-D-manno-heptose 1,7-bisphosphate <=> D-glycero-alpha-D-manno-heptose 1-phosphate + phosphate in the intracellular. D-glycero-alpha-D-manno-heptose 1,7-bisphosphate 7-phosphohydrolase (EC 3.1.3.83), encoded by MPQ_2079.
- sedoheptulose 7-phosphate(2-) <=> D-glycero-alpha-D-manno-heptose 7-phosphate in the intracellular. D-glycero-alpha-D-manno-heptose 7-phosphate aldose-ketose-isomerase (EC 5.3.1.28), encoded by MPQ_1901 or MPQ_2271.

Genes: MPQ_0668, MetaCyc_GHJT_668_MONOMER, MPQ_0217, MetaCyc_GHJT_217_MONOMER, MPQ_0666, MetaCyc_GHJT_666_MONOMER, MPQ_1471, MetaCyc_GHJT_1471_MONOMER, MPQ_1901, MPQ_2271, MPQ_2079, MetaCyc_GHJT_2079_MONOMER, MPQ_1902, MetaCyc_GHJT_1902_MONOMER, MPQ_0186, MPQ_2569, MPQ_1900, MetaCyc_GHJT_1900_MONOMER, MPQ_2207, MetaCyc_GHJT_2207_MONOMER, MPQ_0896, MetaCyc_GHJT_896_MONOMER, MPQ_1474, MPQ_0489, MetaCyc_GHJT_489_MONOMER, MPQ_1472